Organism: Methylobacterium phyllostachyos. Proteins placed by automatic annotation (unreviewed entries).

Sub-pathway: (S)-dihydroorotate from bicarbonate
Step 1 of 3: carbamoyl-phosphate synthase (glutamine-hydrolyzing) (EC 6.3.5.5); glutaminase (EC 3.5.1.2). Genes: carA (SAMN05216360_102198, A0A1G9TI49)
  hydrogencarbonate + L-glutamine + 2 ATP + H2O = carbamoyl phosphate + L-glutamate + 2 ADP + phosphate + 2 H(+) [RHEA:18633]
  L-glutamine + H2O = L-glutamate + NH4(+) [RHEA:15889]
Step 1 of 3: carbamoyl-phosphate synthase (glutamine-hydrolyzing) (EC 6.3.5.5); carbamoyl-phosphate synthase (ammonia) (EC 6.3.4.16). Genes: carB (SAMN05216360_102201, A0A1G9TIM3)
  hydrogencarbonate + L-glutamine + 2 ATP + H2O = carbamoyl phosphate + L-glutamate + 2 ADP + phosphate + 2 H(+) [RHEA:18633]
  hydrogencarbonate + NH4(+) + 2 ATP = carbamoyl phosphate + 2 ADP + phosphate + 2 H(+) [RHEA:18029]
Step 2 of 3: aspartate carbamoyltransferase (EC 2.1.3.2). Genes: pyrB (SAMN05216360_12217, A0A1H0JBS6)
  carbamoyl phosphate + L-aspartate = N-carbamoyl-L-aspartate + phosphate + H(+) [RHEA:20013]
Step 3 of 3: dihydroorotase (EC 3.5.2.3). Genes: pyrC (SAMN05216360_101376, A0A1G9RTY5)
  (S)-dihydroorotate + H2O = N-carbamoyl-L-aspartate + H(+) [RHEA:24296]

Sub-pathway: orotate from (S)-dihydroorotate (quinone route)
Step 1 of 1: dihydroorotate dehydrogenase (quinone) (EC 1.3.5.2). Genes: SAMN05216360_102241 (A0A1G9TN14)
  (S)-dihydroorotate + a quinone = orotate + a quinol [RHEA:30187]

Sub-pathway: UMP from orotate
Step 1 of 2: orotate phosphoribosyltransferase (EC 2.4.2.10). Genes: pyrE (SAMN05216360_101377, A0A1G9RU13)
  orotidine 5'-phosphate + diphosphate = orotate + 5-phospho-alpha-D-ribose 1-diphosphate [RHEA:10380]
Step 2 of 2: orotidine-5'-phosphate decarboxylase (EC 4.1.1.23). Genes: pyrF (SAMN05216360_108149, A0A1H0BES4)
  orotidine 5'-phosphate + H(+) = UMP + CO2 [RHEA:11596]

Pathway: UMP biosynthesis via de novo pathway (pyrimidine metabolism) in Methylobacterium phyllostachyos.
